L-tryptophan degradation XI (mammalian, via kynurenine) in Saccharina japonica
Subsystem of 16bestgem Saccharina japonica, a genome-scale metabolic model of Saccharina japonica. It holds 6 reactions and 15 genes.

- 4-(2-aminophenyl)-2,4-dioxobutanoate → kynurenate + H2O + H+ in the cytosol. rxn02467, no gene assigned.
- 4-(2-amino-3-hydroxyphenyl)-2,4-dioxobutanoate → xanthurenate + H2O in the cytosol. rxn02780, no gene assigned.
- (2Z,4E)-2-amino-6-oxohexa-2,4-dienoate → H2O + H+ + picolinate in the cytosol. RXN-10723, no gene assigned.
- L-tryptophan + dioxygen → N-Formyl-L-kynurenine in the cytosol. D-tryptophan:oxygen 2,3-oxidoreductase (decyclizing), encoded by SJ12575.
- N-Formyl-L-kynurenine + H2O → L-kynurenine + formate + H+ in the cytosol. aryl-formylamine amidohydrolase, encoded by SJ22183.
- NADPH + H+ + L-kynurenine + dioxygen → 3-hydroxy-L-kynurenine + H2O + NADP+ in the cytosol. Kynurenine 3-monooxygenase, encoded by (SJ12861) or (SJ07912) or (SJ06248) or (SJ04699) or (SJ13118) or (SJ01478 and SJ01502 and SJ01481 and SJ01477 and SJ01479 and SJ01476) or (SJ01502) or (SJ01481) or (SJ01477 and SJ01476 and SJ01478) or (SJ01479) or (SJ01478 and SJ01481 and SJ01477 and SJ01479 and SJ01476) or (SJ01485 and SJ19640).

Genes: SJ22183, SJ12861, SJ07912, SJ06248, SJ04699, SJ13118, SJ01478, SJ01502, SJ01481, SJ01477, SJ01479, SJ01476, SJ01485, SJ19640, SJ12575